Nitrogen metabolism in Glaucomycena venus

Class: Energy metabolism. Proteins placed by automatic annotation (unreviewed entries).

Member: glutamate synthase (NADH) (EC 1.4.1.14). Genes: MVEN_01046200 (A0A8H6Y5F7)
  2 L-glutamate + NAD(+) = L-glutamine + 2-oxoglutarate + NADH + H(+) [RHEA:13753]
